L-tryptophan degradation via pyruvate pathway in Fervidicola ferrireducens

Class: Amino-acid degradation. Proteins placed by automatic annotation (unreviewed entries).

Sub-pathway: indole and pyruvate from L-tryptophan
Step 1 of 1: tryptophanase (EC 4.1.99.1). Genes: tnaA (AN618_21800, A0A140L2E8)
  L-tryptophan + H2O = indole + pyruvate + NH4(+) [RHEA:19553]
